# Inositol phosphate metabolism - Nitrobacter winogradskyi
KEGG pathway nwi00562
Organism: Nitrobacter winogradskyi (Prokaryotes > Bacteria > Alphaproteobacteria > Nitrobacter)
Genes are placed on KEGG's reference pathway by orthology. The organism may not use every step.
Only part of this genome's gene assignments is listed here.
Class: Metabolism > Carbohydrate metabolism

[Reactions]
- 1D-myo-Inositol 3-phosphate => myo-Inositol. 1D-myo-Inositol 3-phosphate + H2O <=> myo-Inositol + Orthophosphate (R01187, EC 3.1.3.25). Catalysed by myo-inositol-1(or 4)-monophosphatase: Nwi_2559, Nwi_2740.
- Inositol 1-phosphate => myo-Inositol. Inositol 1-phosphate + H2O <=> myo-Inositol + Orthophosphate (R01185, EC 3.1.3.25). Catalysed by myo-inositol-1(or 4)-monophosphatase: Nwi_2559, Nwi_2740.
- 3-Oxopropanoate => Acetyl-CoA. 3-Oxopropanoate + CoA + NAD+ <=> Acetyl-CoA + CO2 + NADH + H+ (R00705, EC 1.2.1.18, 1.2.1.27). Catalysed by malonate-semialdehyde dehydrogenase (acetylating) / methylmalonate-semialdehyde dehydrogenase: Nwi_2159.
- 3-Oxopropanoate => Acetyl-CoA. 3-Oxopropanoate + CoA + NADP+ <=> Acetyl-CoA + CO2 + NADPH + H+ (R00706, EC 1.2.1.18). Catalysed by malonate-semialdehyde dehydrogenase (acetylating) / methylmalonate-semialdehyde dehydrogenase: Nwi_2159.
- Glycerone phosphate => D-Glyceraldehyde 3-phosphate. D-Glyceraldehyde 3-phosphate <=> Glycerone phosphate (R01015, EC 5.3.1.1). Catalysed by triosephosphate isomerase (TIM): Nwi_1835.
- myo-Inositol 4-phosphate => myo-Inositol. myo-Inositol 4-phosphate + H2O <=> myo-Inositol + Orthophosphate (R01186, EC 3.1.3.25). Catalysed by myo-inositol-1(or 4)-monophosphatase: Nwi_2559, Nwi_2740.
